Cell wall organisation > cell wall proteins > hydroxyproline-rich glycoprotein activities > proline-rich protein activities > glycoprotein
Magnolia biondii, MapMan bin assignment (PLAZA 5.0)

Identifier: 21.4.1.2.1
Parent bin: Cell wall organisation > cell wall proteins > hydroxyproline-rich glycoprotein activities > proline-rich protein activities

Genes assigned to this bin (3):
- MBI19_g34793_MAGBIO
- MBI18_g21795_MAGBIO
- MBI19_g30018_MAGBIO
